Pentose phosphate pathway in Phytohabitans flavus

Class: Carbohydrate degradation. Proteins placed by automatic annotation (unreviewed entries).

Sub-pathway: D-glyceraldehyde 3-phosphate and beta-D-fructose 6-phosphate from D-ribose 5-phosphate and D-xylulose 5-phosphate (non-oxidative stage)
Step 2 of 3: transaldolase (EC 2.2.1.2). Genes: tal2 (Pflav_049900, A0A6F8XXP2)
  D-sedoheptulose 7-phosphate + D-glyceraldehyde 3-phosphate = D-erythrose 4-phosphate + beta-D-fructose 6-phosphate [RHEA:17053]

Sub-pathway: D-ribulose 5-phosphate from D-glucose 6-phosphate (oxidative stage)
Step 1 of 3: glucose-6-phosphate dehydrogenase (NADP(+)) (EC 1.1.1.49); glucose-6-phosphate dehydrogenase [NAD(P)(+)] (EC 1.1.1.363). Genes: zwf (Pflav_049920, A0A6F8XXJ5)
  D-glucose 6-phosphate + NADP(+) = 6-phospho-D-glucono-1,5-lactone + NADPH + H(+) [RHEA:15841]
Step 2 of 3: 6-phosphogluconolactonase (EC 3.1.1.31). Genes: Pflav_049930 (A0A6F8XXP3)
  6-phospho-D-glucono-1,5-lactone + H2O = 6-phospho-D-gluconate + H(+) [RHEA:12556]
Step 3 of 3: phosphogluconate dehydrogenase (NADP(+)-dependent, decarboxylating) (EC 1.1.1.44). Genes: gnd (Pflav_082160, A0A6F8Y6R4)
  6-phospho-D-gluconate + NADP(+) = D-ribulose 5-phosphate + CO2 + NADPH [RHEA:10116]
